Organism: Vigna angularis

Inferred computationally, by protein orthology, from the curated rice pathway; names of forms and residue numbers follow that pathway's proteins.

Steps (the source gives no order; links and order are inferred where one step's product is used by another):

(1) Expression of CRL6
Outputs: LOC108347860
Location: nucleoplasm
Followed by: step 2

(2) Expression of IAA6
Outputs: Homologues of OsIAA18 - Auxin-responsive Aux/IAA gene family member (LOC_OS05G44810)
Location: nucleoplasm
Positive regulators: LOC108347860
Where:
  Homologues of OsIAA18 - Auxin-responsive Aux/IAA gene family member (LOC_OS05G44810) = any of LOC108334265, LR48_Vigan406s020800

(3) Expression of FSM
Outputs: LOC108329790
Location: nucleoplasm

Members (4): LOC108329790, LOC108334265, LOC108347860, LR48_Vigan406s020800

Pathway: Crown root development
Plant Reactome R-VAN-9030680

Parent pathway: Root structure development